Organism: Anthoceros agrestis
Source: MapMan bin assignment (PLAZA 5.0)

Genes assigned to this bin (1):
- AagrBONN_evm.TU.Sc2ySwM_368.2480

MapMan bin: Protein translocation > chloroplast > thylakoid membrane SRP insertion system > membrane insertase (ALB3/ALB4)
Identifier: 23.1.7.5
Parent bin: Protein translocation > chloroplast > thylakoid membrane SRP insertion system
